Oxidoreductases: acting on the CH-OH group of donors (EC 1.1) in the metabolic network rhea_HALSA of Halobacterium salinarum (strain ATCC 700922 / JCM 11081 / NRC-1) (Halobacterium halobium)

- histidinol dehydrogenase: L-histidine + 2 NADH + 3 H(+) <=> L-histidinol + 2 NAD(+) + H2O [generic compartment 1]. Genes: hisD. EC 1.1.1.23
- shikimate dehydrogenase (NADP(+)): NADP(+) + shikimate <=> NADPH + H(+) + 3-dehydroshikimate [generic compartment 1]. Genes: VNG_RS01490. EC 1.1.1.25
- sn-glycerol-1-phosphate dehydrogenase: NADP(+) + sn-glycerol 1-phosphate <=> NADPH + H(+) + dihydroxyacetone phosphate [generic compartment 1]. Genes: VNG_RS01580. EC 1.1.1.261
- glycerol-3-phosphate dehydrogenase: sn-glycerol 3-phosphate + a quinone <=> a quinol + dihydroxyacetone phosphate [generic compartment 1]. Genes: glpB. EC 1.1.5.3
- 2-dehydropantoate 2-reductase: NADH + H(+) + 2-dehydropantoate <=> NAD(+) + (R)-pantoate [generic compartment 1]. Genes: VNG_RS02860. EC 1.1.1.169
- IMP dehydrogenase: IMP + NAD(+) + H2O <=> XMP + NADH + H(+) [generic compartment 1]. Genes: guaB. EC 1.1.1.205
- (S)-malate dehydrogenase (NAD(+), oxaloacetate-forming): NADH + H(+) + oxaloacetate <=> (S)-malate + NAD(+) [generic compartment 1]. Genes: mdh. EC 1.1.1.37
- NADH + H(+) + glycolaldehyde <=> ethylene glycol + NAD(+) [generic compartment 1]. Genes: VNG_RS11485. EC 1.1.1.1, 1.1.1.14, 1.1.1.2, 1.1.1.6
- glucose 1-dehydrogenase [NAD(P)(+)]: NADH + D-glucono-1,5-lactone + H(+) <=> D-glucose + NAD(+) [generic compartment 1]. Genes: VNG_RS01740. EC 1.1.1.47
- glucose 1-dehydrogenase [NAD(P)(+)]: D-glucose + NADP(+) <=> D-glucono-1,5-lactone + NADPH + H(+) [generic compartment 1]. Genes: VNG_RS01740. EC 1.1.1.47
- sn-glycerol-1-phosphate dehydrogenase: NADH + H(+) + dihydroxyacetone phosphate <=> NAD(+) + sn-glycerol 1-phosphate [generic compartment 1]. Genes: VNG_RS01580. EC 1.1.1.261
- 2-dehydropantoate 2-reductase: NADP(+) + (R)-pantoate <=> NADPH + H(+) + 2-dehydropantoate [generic compartment 1]. Genes: VNG_RS02860. EC 1.1.1.169
